ENSCJAG00000019860
Organism: Callithrix jacchus

Ligands in cell-cell communication lists:
C1QA: listed by ConnectomeDB2025; inferred from the human pair; PMID 29559654
COL1A1: listed by ConnectomeDB2025; inferred from the human pair; PMID 16440311, 9659899, 9659900
COL1A2: listed by ConnectomeDB2025; inferred from the human pair; PMID 16440311, 9659899, 9659900
COL2A1: listed by ConnectomeDB2025; inferred from the human pair; PMID 9659900
COL3A1: listed by ConnectomeDB2025; inferred from the human pair; PMID 9659900
COL4A1: listed by ConnectomeDB2025; inferred from the human pair; PMID 9659900
COL4A2: listed by ConnectomeDB2025; inferred from the human pair; PMID 9659900
COL4A3: listed by ConnectomeDB2025; inferred from the human pair; PMID 9659900
COL4A4: listed by ConnectomeDB2025; inferred from the human pair; PMID 9659900
COL4A5: listed by ConnectomeDB2025; inferred from the human pair; PMID 9659900
COL4A6: listed by ConnectomeDB2025; inferred from the human pair; PMID 9659900
COL5A1: listed by ConnectomeDB2025; inferred from the human pair; PMID 9659900
COL5A2: listed by ConnectomeDB2025; inferred from the human pair; PMID 9659900
COL5A3: listed by ConnectomeDB2025; inferred from the human pair; PMID 9659900